Organism: Cyanidioschyzon merolae strain 10D. Proteins placed by automatic annotation (unreviewed entries).

Sub-pathway: myo-inositol from D-glucose 6-phosphate
Step 1 of 2: inositol-3-phosphate synthase (EC 5.5.1.4). Genes: CYME_CMP190C (M1V9Z4), CYME_CMR036C (M1VL17)
  D-glucose 6-phosphate = 1D-myo-inositol 3-phosphate [RHEA:10716]
Step 2 of 2: inositol-phosphate phosphatase (EC 3.1.3.25). Genes: CYME_CMH255C (M1UQU1), CYME_CMQ201C (M1VAG8)
  a myo-inositol phosphate + H2O = myo-inositol + phosphate [RHEA:24056]

Pathway: myo-inositol biosynthesis (polyol metabolism) in Cyanidioschyzon merolae strain 10D.
